Butanoate metabolism - Methylomonas paludis
KEGG pathway mpad00650
Organism: Methylomonas paludis (Prokaryotes > Bacteria > other Gammaproteobacteria > Methylomonas)
The steps and any description are KEGG's general ones. This genome's genes are matched to them by orthology.
Class: Metabolism > Carbohydrate metabolism

[Reactions]
* Succinate semialdehyde => Succinate. Succinate semialdehyde + NAD+ + H2O <=> Succinate + NADH + H+ (R00713, EC 1.2.1.16). Catalysed by succinate-semialdehyde dehydrogenase / glutarate-semialdehyde dehydrogenase: KEF85_07005, KEF85_07985.
* Succinate semialdehyde => Succinate. Succinate semialdehyde + NADP+ + H2O <=> Succinate + NADPH + H+ (R00714, EC 1.2.1.16, 1.2.1.79). Catalysed by succinate-semialdehyde dehydrogenase / glutarate-semialdehyde dehydrogenase: KEF85_07005, KEF85_07985.
* Succinate <=> Fumarate. Quinone + Succinate <=> Hydroquinone + Fumarate (R02164, EC 1.3.5.1). Catalysed by succinate dehydrogenase flavoprotein subunit: KEF85_06845; succinate dehydrogenase iron-sulfur subunit: KEF85_06850; succinate dehydrogenase cytochrome b subunit: sdhC (KEF85_06835); succinate dehydrogenase membrane anchor subunit: sdhD (KEF85_06840).
* Pyruvate => (S)-2-Acetolactate. (S)-2-Acetolactate + CO2 <=> 2 Pyruvate (R00226, EC 2.2.1.6). Catalysed by acetolactate synthase I/II/III large subunit: KEF85_01865, KEF85_09280; acetolactate synthase I/III small subunit: ilvN (KEF85_01860).
* Pyruvate => Acetyl-CoA. 2 Reduced ferredoxin + Acetyl-CoA + CO2 + 2 H+ <=> 2 Oxidized ferredoxin + Pyruvate + CoA (R01196, EC 1.2.7.1). Catalysed by pyruvate-ferredoxin/flavodoxin oxidoreductase: nifJ (KEF85_07030).
* Glutaconyl-1-CoA => Crotonoyl-CoA. Glutaconyl-1-CoA <=> Crotonoyl-CoA + CO2 (R03028, EC 1.3.8.6, 7.2.4.5). Catalysed by carboxybiotin decarboxylase: KEF85_02710.
